CTP biosynthesis via de novo pathway in Pseudomonas endophytica

Class: Pyrimidine metabolism. Proteins placed by automatic annotation (unreviewed entries).

Sub-pathway: UDP from UMP (UMPK route)
Step 1 of 1: UMP kinase (EC 2.7.4.22). Genes: pyrH (AQS70_08430, A0A0Q1CH59)
  UMP + ATP = UDP + ADP [RHEA:24400]

Sub-pathway: CTP from UDP
Step 2 of 2: CTP synthase (glutamine hydrolyzing) (EC 6.3.4.2). Genes: pyrG (AQS70_08350, A0A0Q0X9W6)
  UTP + L-glutamine + ATP + H2O = CTP + L-glutamate + ADP + phosphate + 2 H(+) [RHEA:26426]
  UTP + NH4(+) + ATP = CTP + ADP + phosphate + 2 H(+) [RHEA:16597]
  L-glutamine + H2O = L-glutamate + NH4(+) [RHEA:15889]
